Pathway: Peroxisome - Cajanus cajan (pigeon pea)
KEGG pathway ccaj04146
Organism: Cajanus cajan (pigeon pea) (Eukaryotes > Plants > Eudicots > Pea family)
The steps and any description are KEGG's general ones. This genome's genes are matched to them by orthology.
Class: Cellular Processes > Transport and catabolism

Interactions and regulation (reference wiring, genes placed by orthology):
  Key: -> activation, -| inhibition, => induced expression, =| repressed expression, --- binding, -+- dissociation, ..> indirect effect, -/- lost interaction, ... state change.
  PEX1 is linked to PEX6 (relation type not given)
  PEX7 is linked to PEX5 (relation type not given)
  PEX5 is linked to 109811096 [PEX14]/109812218 [PEX14] (relation type not given)
  PEX13/109801521 [PEX13] is linked to 109811096 [PEX14]/109812218 [PEX14] (relation type not given)

Genes:
  SSE1 (109803012): peroxisome biogenesis protein 16 [K13335]
  PEX3 (109799351): peroxisome biogenesis protein 3-2 [K13336]
  109807429: peroxisome biogenesis protein 19-2 [K13337]
  PEX1 (109817500): peroxisome biogenesis protein 1 isoform X1 [K13338; EC 3.6.4.-]
  PEX6 (109797279): peroxisome biogenesis protein 6 [K13339; EC 3.6.4.-]
  PEX7 (109812713): peroxisome biogenesis protein 7 [K13341]
  PEX5 (109813020): peroxisome biogenesis protein 5 [K13342]
  109811096: peroxisomal membrane protein PEX14 isoform X1 [K13343]
  109812218: peroxisomal membrane protein PEX14 isoform X1 [K13343]
  109801521: peroxisomal membrane protein 13 isoform X1 [K13344]
  PEX13 (109806028): peroxisomal membrane protein 13 [K13344]
  PEX12 (109818207): peroxisome biogenesis protein 12 [K13345]
  PEX10 (109818216): peroxisome biogenesis factor 10 isoform X1 [K13346; EC 2.3.2.27]
  TED3 (109806863): peroxisome biogenesis protein 2 [K06664; EC 2.3.2.27, 2.3.2.36]
  109802327: protein sym-1 [K13347]
  109803980: peroxisomal membrane protein PMP22 [K13347]
  109806246: peroxisomal membrane protein PMP22 [K13347]
  109788336: mpv17-like protein [K13348]
  109804127: protein sym-1 [K13348]
  109804681: PXMP2/4 family protein 4 [K13348]
  109805598: protein Mpv17 [K13348]
  109805629: PXMP2/4 family protein 4 [K13348]
  109810333: protein SYM1 [K13348]
  109812999: PXMP2/4 family protein 2 [K13348]
  PXN (109796346): peroxisomal nicotinamide adenine dinucleotide carrier [K13354]
  109800066: peroxisomal adenine nucleotide carrier 1 [K13354]
  109805416: peroxisomal nicotinamide adenine dinucleotide carrier [K13354]
  109814173: peroxisomal adenine nucleotide carrier 1 isoform X2 [K13354]
  109796119: 2-hydroxyacyl-CoA lyase [K12261; EC 4.1.2.63]
  PAHX (109787702): phytanoyl-CoA dioxygenase [K00477; EC 1.14.11.18]
  109800244: peroxisomal acyl-coenzyme A oxidase 1 [K00232; EC 1.3.3.6]
  109809855: peroxisomal acyl-coenzyme A oxidase 1 [K00232; EC 1.3.3.6]
  109810587: acyl-coenzyme A oxidase 3, peroxisomal [K00232; EC 1.3.3.6]
  109813631: acyl-coenzyme A oxidase 4, peroxisomal [K00232; EC 1.3.3.6]
  ACX4 (109815394): acyl-coenzyme A oxidase 4, peroxisomal [K00232; EC 1.3.3.6]
  ACX2 (109816357): acyl-coenzyme A oxidase 2, peroxisomal [K00232; EC 1.3.3.6]
  109800286: 3-ketoacyl-CoA thiolase 2, peroxisomal [K07513; EC 2.3.1.16]
  109812354: 3-ketoacyl-CoA thiolase 2, peroxisomal [K07513; EC 2.3.1.16]
  SDRB (109791092): peroxisomal 2,4-dienoyl-CoA reductase [K13237; EC 1.3.1.124]
  DCI1 (109795029): delta(3,5)-Delta(2,4)-dienoyl-CoA isomerase, peroxisomal [K12663; EC 5.3.3.21]
  ABCD1 (109806838): LOW QUALITY PROTEIN: ABC transporter D family member 1 [K25819; EC 7.6.2.4]
  109817451: ABC transporter D family member 1 [K25819; EC 7.6.2.4]
  109800221: long chain acyl-CoA synthetase 2 [K01897; EC 6.2.1.3]
  109800629: long chain acyl-CoA synthetase 4 [K01897; EC 6.2.1.3]
  109801554: long chain acyl-CoA synthetase 2 [K01897; EC 6.2.1.3]
  109808144: probable acyl-activating enzyme 16, chloroplastic isoform X1 [K01897; EC 6.2.1.3]
  109809370: long chain acyl-CoA synthetase 1 [K01897; EC 6.2.1.3]
  109809571: long chain acyl-CoA synthetase 9, chloroplastic [K01897; EC 6.2.1.3]
  109810934: long chain acyl-CoA synthetase 4 isoform X3 [K01897; EC 6.2.1.3]
  LACS8 (109811699): long chain acyl-CoA synthetase 8 [K01897; EC 6.2.1.3]
  109811711: long chain acyl-CoA synthetase 8 [K01897; EC 6.2.1.3]
  109814440: long chain acyl-CoA synthetase 6, peroxisomal [K01897; EC 6.2.1.3]
  109814741: long chain acyl-CoA synthetase 1 [K01897; EC 6.2.1.3]
  LACS9 (109816069): long chain acyl-CoA synthetase 9, chloroplastic [K01897; EC 6.2.1.3]
  109793256: nudix hydrolase 19, chloroplastic isoform X1 [K03426; EC 3.6.1.22]
  NUDX19 (109812113): nudix hydrolase 19, chloroplastic [K03426; EC 3.6.1.22]
  109803354: malonyl-CoA decarboxylase, mitochondrial isoform X1 [K01578; EC 4.1.1.9]
  109789521: fatty acyl-CoA reductase 3-like [K13356; EC 1.2.1.84]
  109789527: fatty acyl-CoA reductase 3-like isoform X1 [K13356; EC 1.2.1.84]
  109789529: fatty acyl-CoA reductase 3 [K13356; EC 1.2.1.84]
  109798263: fatty acyl-CoA reductase 3 [K13356; EC 1.2.1.84]
  109799299: fatty acyl-CoA reductase 3 isoform X1 [K13356; EC 1.2.1.84]
  MS2 (109810319): fatty acyl-CoA reductase 2 [K13356; EC 1.2.1.84]
  MK (109796095): mevalonate kinase [K00869; EC 2.7.1.36]
  AGT (109804881): serine--glyoxylate aminotransferase [K00830; EC 2.6.1.44, 2.6.1.45, 2.6.1.51]
  109792495: isocitrate dehydrogenase [NADP] [K00031; EC 1.1.1.42]
  109807897: isocitrate dehydrogenase [NADP], chloroplastic/mitochondrial [K00031; EC 1.1.1.42]
  CICDH (109814168): isocitrate dehydrogenase [NADP] [K00031; EC 1.1.1.42]
  109790248: probable sarcosine oxidase [K00306; EC 1.5.3.1, 1.5.3.7]
  109796565: hydroxymethylglutaryl-CoA lyase, mitochondrial [K01640; EC 4.1.3.4]
  109804906: hydroxymethylglutaryl-CoA lyase, mitochondrial [K01640; EC 4.1.3.4]
  109806697: hydroxymethylglutaryl-CoA lyase, mitochondrial [K01640; EC 4.1.3.4]
  109789736: (S)-2-hydroxy-acid oxidase GLO2 [K11517; EC 1.1.3.15]
  109805567: (S)-2-hydroxy-acid oxidase GLO1 isoform X1 [K11517; EC 1.1.3.15]
  109819267: (S)-2-hydroxy-acid oxidase GLO1 [K11517; EC 1.1.3.15]
  109800137: catalase-3 [K03781; EC 1.11.1.6]
  109814601: catalase-4 isoform X1 [K03781; EC 1.11.1.6]
  109789251: superoxide dismutase [Cu-Zn], chloroplastic-like [K04565; EC 1.15.1.1]
  109794160: superoxide dismutase [Cu-Zn] [K04565; EC 1.15.1.1]
  109795930: superoxide dismutase [Cu-Zn] [K04565; EC 1.15.1.1]
  109796519: superoxide dismutase [Cu-Zn] [K04565; EC 1.15.1.1]
  109798794: superoxide dismutase [Cu-Zn], chloroplastic [K04565; EC 1.15.1.1]
  CSD3 (109803509): superoxide dismutase [Cu-Zn] 2 [K04565; EC 1.15.1.1]
  CSD2 (109811603): superoxide dismutase [Cu-Zn], chloroplastic [K04565; EC 1.15.1.1]
  109789886: superoxide dismutase [Fe] 3, chloroplastic isoform X1 [K04564; EC 1.15.1.1]
  109791890: superoxide dismutase [Fe] 3, chloroplastic [K04564; EC 1.15.1.1]
  109795659: superoxide dismutase [Mn], mitochondrial [K04564; EC 1.15.1.1]
  109796008: superoxide dismutase [Mn], mitochondrial [K04564; EC 1.15.1.1]
  109804915: superoxide dismutase [Fe], chloroplastic isoform X1 [K04564; EC 1.15.1.1]
  109807592: superoxide dismutase [Fe] 3, chloroplastic-like isoform X1 [K04564; EC 1.15.1.1]
  109810186: superoxide dismutase [Fe], chloroplastic isoform X1 [K04564; EC 1.15.1.1]
  109818498: superoxide dismutase [Fe] 3, chloroplastic [K04564; EC 1.15.1.1]
  109805880: xanthine dehydrogenase 1 [K00106; EC 1.17.1.4, 1.17.3.2]
  109806687: xanthine dehydrogenase 1 [K00106; EC 1.17.1.4, 1.17.3.2]
  109804417: tropinone reductase-like 3 [K11147; EC 1.1.-.-]
  109808996: tropinone reductase-like 3 [K11147; EC 1.1.-.-]
